AGORA2 Selenomonas flueggei ATCC 43531: genome-scale metabolic model of Selenomonas flueggei ATCC 43531 (version 2.01)
AGORA2 reconstructs the metabolism of human-associated microbes: drafts from KBase/ModelSEED refined with the DEMETER pipeline (Heinken et al. 2023, PMID 36658342).

The model has 1122 reactions, 1038 metabolites and 515 genes. Metabolites by compartment: cytosol 810, extracellular space 114, periplasm 114.

Subsystems (reactions, genes):
- Transport, periplasmatic: 236, 0
- Exchange/demand reaction: 123, 105
- Glycerophospholipid metabolism: 91, 9
- Fatty acid synthesis: 87, 6
- Nucleotide interconversion: 39, 19
- Lipopolysaccharide biosynthesis: 30, 15
- Glycolysis/gluconeogenesis: 29, 24
- Cell wall biosynthesis: 29, 19
- Vitamin B12 metabolism: 23, 12
- Valine, leucine, and isoleucine metabolism: 20, 11
- Folate metabolism: 19, 12
- Methionine and cysteine metabolism: 18, 13
- Peptide metabolism: 18, 3
- Citric acid cycle: 16, 17
- Pyruvate metabolism: 15, 13
- Aminosugar metabolism: 15, 17
- Reactions with no subsystem: 15, 4
- Arginine and proline metabolism: 14, 17
- Terpenoid backbone biosynthesis: 14, 8
- Ubiquinone and other terpenoid-quinone biosynthesis: 13, 0
- Pentose phosphate pathway: 13, 22
- Fructose and mannose metabolism: 13, 18
- Pyrimidine synthesis: 12, 13
- Purine synthesis: 11, 10
- Vitamin B2 metabolism: 11, 7
- Glycine, serine, alanine, and threonine metabolism: 11, 18
- Histidine metabolism: 11, 12
- Phenylalanine metabolism: 11, 13
- Vitamin B6 metabolism: 10, 6
- NAD metabolism: 10, 7
- Starch and sucrose metabolism: 9, 6
- Glyoxylate and dicarboxylate metabolism: 9, 12
- CoA synthesis: 8, 6
- Tryptophan metabolism: 8, 7
- Galactose metabolism: 8, 12
- Purine catabolism: 7, 3
- Alanine and aspartate metabolism: 7, 7
- Pyrimidine catabolism: 7, 5
- Urea cycle: 6, 5
- Thiamine metabolism: 6, 6
- Heme synthesis: 5, 6
- Glutamate metabolism: 5, 5
- Propanoate metabolism: 5, 3
- Lysine metabolism: 4, 4
- Nucleotide salvage pathway: 4, 4
- Biotin metabolism: 4, 5
- Drug metabolism: 4, 2
- Cholesterol metabolism: 4, 3
- Plant polysaccharide degradation: 4, 2
- Pentose and glucuronate interconversions: 3, 3
- Beta-alanine metabolism: 3, 1
- Fatty acid oxidation: 3, 4
- Tyrosine metabolism: 3, 5
- Glutathione metabolism: 2, 3
- Nucleotide sugar metabolism: 2, 2
- tRNA Charging: 2, 2
- Unassigned: 2, 3
- Carbon fixation pathways in prokaryotes: 1, 1
- Phosphonate and phosphinate metabolism: 1, 1
- Heparan sulfate degradation: 1, 1
- Tetrahydrobiopterin metabolism: 1, 2
- Miscellaneous: 1, 1
- Butanoate metabolism: 1, 1
- Nitrogen metabolism: 1, 1
- Oxidative phosphorylation: 1, 1
- ROS detoxification: 1, 1
- Others: 1, 1
- Sulfur metabolism: 1, 2